Methylglyoxal degradation in Pseudoduganella namucuonensis

Class: Secondary metabolite metabolism. Proteins placed by automatic annotation (unreviewed entries).

Sub-pathway: (R)-lactate from methylglyoxal
Step 1 of 2: lactoylglutathione lyase (EC 4.4.1.5). Genes: SAMN05216552_101715 (A0A1I7KHU6)
  (R)-S-lactoylglutathione = methylglyoxal + glutathione [RHEA:19069]
Step 2 of 2: hydroxyacylglutathione hydrolase (EC 3.1.2.6). Genes: gloB (SAMN05216552_100622, A0A1I7HL12)
  an S-(2-hydroxyacyl)glutathione + H2O = a 2-hydroxy carboxylate + glutathione + H(+) [RHEA:21864]
